Pathway: Melanoma - Ochotona curzoniae (black-lipped pika)
KEGG pathway ocz05218
Organism: Ochotona curzoniae (black-lipped pika) (Eukaryotes > Animals > Mammals > Lagomorpha)
Genes are placed on KEGG's reference pathway by orthology. The organism may not use every step.
Class: Human Diseases > Cancer: specific types

Interactions and regulation (reference wiring, genes placed by orthology):
* BRAF activates MAP2K1/MAP2K2 by phosphorylation.
* MAP2K1/MAP2K2 activates MAPK3/MAPK1 by phosphorylation.
* MAPK3/MAPK1 induces expression of CCND1 and CDK4.
* EGF group (EGF, FGF1, FGF2, FGF20, FGF5, FGF7, FGF4, FGF3, FGF17, FGF18, FGF10, FGF6, FGF9, FGF22, FGF8, FGF16, FGF19, FGF23, PDGFA, PDGFB, PDGFC, PDGFD, IGF1, HGF) activates EGFR group (EGFR, FGFR1, PDGFRA, IGF1R, PDGFRB, MET).
* EGFR group activates HRAS/KRAS/NRAS.
* HRAS/KRAS/NRAS activates BRAF group (BRAF, RAF1, ARAF, 121166730 [ARAF]) and PIK3CD group (PIK3CD, PIK3CA, PIK3CB, PIK3R1, PIK3R2, 121154758 [PIK3R1_2_3]).
* PIK3CD group activates AKT3/AKT1/AKT2 via Phosphatidylinositol-3,4,5-trisphosphate.
* AKT3/AKT1/AKT2 inhibits BAD.
* BRAF group activates MAP2K1/MAP2K2 by phosphorylation.
* PTEN has lost its interaction with Phosphatidylinositol-3,4,5-trisphosphate.
* 121144792 [CDKN2A] has lost its interaction with MDM2.
* MDM2 inhibits TP53.
* TP53 induces expression of CDKN1A.
* CDKN1A inhibits the complex of CDK4/CDK6 + CCND1.
* The complex of CDK4/CDK6 + CCND1 phosphorylates RB1.
* NRAS activates BRAF group and PIK3CD group.
* 121144792 [CDKN2A] has lost its interaction with the complex of CDK4/CDK6 + CCND1.
* TP53 has lost its interaction with CDKN1A, GADD45G/GADD45A/GADD45B, BAX, BAK1, DDB2 and POLK.
* E2F1/E2F2/E2F3 dissociates from RB1.

Genes:
* PIK3CD (121161475): phosphatidylinositol 4,5-bisphosphate 3-kinase catalytic subunit delta isoform isoform X1 [K00922; EC 2.7.1.153]
* PIK3CA (121171187): phosphatidylinositol 4,5-bisphosphate 3-kinase catalytic subunit alpha isoform isoform X1 [K00922; EC 2.7.1.153]
* PIK3CB (121172364): phosphatidylinositol 4,5-bisphosphate 3-kinase catalytic subunit beta isoform [K00922; EC 2.7.1.153]
* PTEN (121153318): phosphatidylinositol-3,4,5-trisphosphate 3-phosphatase and dual-specificity protein phosphatase PTEN [K01110; EC 3.1.3.16, 3.1.3.48, 3.1.3.67]
* CDK4 (121158194): cyclin-dependent kinase 4 [K02089; EC 2.7.11.22]
* CDK6 (121145659): cyclin-dependent kinase 6 [K02091; EC 2.7.11.22]
* BAD (121150199): Bcl-2-antagonist of cell death [K02158]
* BAX (121154854): apoptosis regulator BAX [K02159]
* 121154758: phosphatidylinositol 3-kinase regulatory subunit gamma isoform X1 [K02649]
* PIK3R1 (121155633): phosphatidylinositol 3-kinase regulatory subunit alpha isoform X1 [K02649]
* PIK3R2 (121163290): phosphatidylinositol 3-kinase regulatory subunit beta [K02649]
* HRAS (121150013): GTPase HRas isoform X1 [K02833]
* POLK (121160272): DNA polymerase kappa [K03511; EC 2.7.7.7]
* EGF (121147500): pro-epidermal growth factor [K04357]
* FGF20 (121146646): fibroblast growth factor [K04358]
* FGF5 (121147282): fibroblast growth factor [K04358]
* FGF7 (121149170): fibroblast growth factor [K04358]
* FGF4 (121150027): fibroblast growth factor [K04358]
* FGF3 (121150137): fibroblast growth factor [K04358]
* FGF17 (121150406): fibroblast growth factor [K04358]
* FGF18 (121154017): fibroblast growth factor [K04358]
* FGF10 (121154514): fibroblast growth factor [K04358]
* FGF6 (121155437): fibroblast growth factor [K04358]
* FGF9 (121161735): fibroblast growth factor [K04358]
* FGF22 (121163055): fibroblast growth factor [K04358]
* FGF8 (121163987): fibroblast growth factor [K04358]
* FGF16 (121169344): fibroblast growth factor [K04358]
* PDGFA (121162743): platelet-derived growth factor subunit A isoform X1 [K04359]
* EGFR (121145630): epidermal growth factor receptor isoform X1 [K04361; EC 2.7.10.1]
* FGFR1 (121149974): (RefSeq) fibroblast growth factor receptor 1 isoform X1 [K04362; EC 2.7.10.1]
* PDGFRA (121147270): platelet-derived growth factor receptor alpha [K04363; EC 2.7.10.1]
* BRAF (121170922): B-Raf proto-oncogene serine/threonine-protein kinase [K04365; EC 2.7.11.1]
* RAF1 (121166118): RAF proto-oncogene serine/threonine-protein kinase isoform X1 [K04366; EC 2.7.11.1]
* MAP2K1 (121149359): mitogen-activated protein kinase kinase 1 [K04368; EC 2.7.12.2]
* MAP2K2 (121163235): mitogen-activated protein kinase kinase 2 [K04369; EC 2.7.12.2]
* MAPK3 (121151568): (RefSeq) mitogen-activated protein kinase 3 [K04371; EC 2.7.11.24]
* MAPK1 (121171962): (RefSeq) mitogen-activated protein kinase 1 isoform X1 [K04371; EC 2.7.11.24]
* GADD45G (121144631): growth arrest and DNA-damage-inducible protein [K04402]
* GADD45A (121155214): growth arrest and DNA-damage-inducible protein [K04402]
* GADD45B (121163066): growth arrest and DNA-damage-inducible protein [K04402]
* TP53 (121169772): tumor protein p53 [K04451]
* AKT3 (121148020): RAC-gamma serine/threonine-protein kinase [K04456; EC 2.7.11.1]
* AKT1 (121152823): RAC-alpha serine/threonine-protein kinase isoform X1 [K04456; EC 2.7.11.1]
* AKT2 (121153647): RAC-beta serine/threonine-protein kinase isoform X1 [K04456; EC 2.7.11.1]
* CCND1 (121150074): G1/S-specific cyclin-D1 isoform X1 [K04503]
* IGF1R (121148868): (RefSeq) insulin-like growth factor 1 receptor isoform X1 [K05087; EC 2.7.10.1]
* PDGFRB (121154145): platelet-derived growth factor receptor beta isoform X1 [K05089; EC 2.7.10.1]
* MET (121170862): proto-oncogene tyrosine-protein kinase Met [K05099; EC 2.7.10.1]
* PDGFC (121150421): platelet derived growth factor C/D [K05450]
* PDGFD (121154272): platelet derived growth factor C/D [K05450]
* IGF1 (121159418): insulin-like growth factor 1 [K05459]
* HGF (121150285): hepatocyte growth factor [K05460]
* CDH1 (121157710): (RefSeq) cadherin-1 [K05689]
* RB1 (121163698): retinoblastoma-associated protein [K06618]
* E2F3 (121147827): transcription factor E2F3 [K06620]
* 121144792: cyclin-dependent kinase inhibitor 2A [K06621]
* CDKN1A (121158527): cyclin-dependent kinase inhibitor 1 [K06625]
* MDM2 (121157644): (RefSeq) E3 ubiquitin-protein ligase Mdm2 isoform X1 [K06643; EC 2.3.2.27]
* KRAS (121161136): (RefSeq) GTPase KRas isoform X1 [K07827]
* NRAS (121168598): (RefSeq) GTPase NRas [K07828]
* 121166730: A-Raf proto-oncogene serine/threonine-protein kinase [K08845; EC 2.7.11.1]
* ARAF (121168862): A-Raf proto-oncogene serine/threonine-protein kinase [K08845; EC 2.7.11.1]
* E2F2 (121156023): transcription factor E2F2 [K09389]
* MITF (121165841): microphthalmia-associated transcription factor [K09455]
* DDB2 (121156460): DNA damage-binding protein 2 [K10140]
* BAK1 (121158492): Bcl-2 homologous antagonist/killer [K14021]
* PDGFB (121160477): platelet-derived growth factor subunit B [K17386]
* E2F1 (121157404): transcription factor E2F1 [K17454]
* FGF1 (121170010): fibroblast growth factor 1 [K18496]
* FGF2 (121147506): fibroblast growth factor 2 [K18497]
* FGF23 (121155565): fibroblast growth factor 23 [K22428]
* FGF19 (121150018): fibroblast growth factor 19 [K22603]
